# Integrated stress response (ISR) signaling pathway - Streptococcus vestibularis
KEGG pathway svb04156
Organism: Streptococcus vestibularis (Prokaryotes > Bacteria > Bacilli > Streptococcus)
Genes are placed on KEGG's reference pathway by orthology. The organism may not use every step.
Class: Cellular Processes > Cell growth and death

[Genes]
  NCTC12167_00030: tRNA-Met [K14230]
  NCTC12167_00031: tRNA-Met [K14230]
  NCTC12167_00033: tRNA-Met [K14230]
  NCTC12167_00088: tRNA-Met [K14230]
  dnaK (NCTC12167_00150): molecular chaperone DnaK [K04043]
  groEL (NCTC12167_00236): Chaperonin GroEL (HSP60 family) [K04077; EC 5.6.1.7]
